D-ribose degradation in Decorospora gaudefroyi

Class: Carbohydrate metabolism. Proteins placed by automatic annotation (unreviewed entries).

Sub-pathway: D-ribose 5-phosphate from beta-D-ribopyranose
Step 2 of 2: ribokinase (EC 2.7.1.15). Genes: BDW02DRAFT_499421 (A0A6A5KE98)
  D-ribose + ATP = D-ribose 5-phosphate + ADP + H(+) [RHEA:13697]
